Cell wall polysaccharide biosynthesis in Mycolicibacterium diernhoferi

Class: Cell wall biogenesis. Proteins placed by automatic annotation (unreviewed entries).

Other members. Genes: CRI78_18560 (A0A1Q4HBQ8)
